# Protein homeostasis > protein quality control > smallHsp holdase chaperone activities

Organism: Arabidopsis thaliana
Source: MapMan bin assignment (PLAZA 5.0)

Protein homeostasis > protein quality control > smallHsp holdase chaperone activities > class-C-I protein (6):
- AT1G07400 (HSP20-like chaperones superfamily protein)
- AT1G53540 (HSP20-like chaperones superfamily protein)
- AT1G59860 (HSP20-like chaperones superfamily protein)
- AT2G29500 (HSP20-like chaperones superfamily protein)
- HSP17.4 (heat shock protein 17.4)
- HSP18.2 (heat shock protein 18.2)

Protein homeostasis > protein quality control > smallHsp holdase chaperone activities > class-PX protein (1):
AT5G37670

Protein homeostasis > protein quality control > smallHsp holdase chaperone activities > class-P protein (1):
HSP21

Protein homeostasis > protein quality control > smallHsp holdase chaperone activities > class-ER protein (1):
- ATHSP22.0 (HSP20-like chaperones superfamily protein)

Protein homeostasis > protein quality control > smallHsp holdase chaperone activities > class-C-II protein (2):
- HSP17.6II (17.6 kDa class II heat shock protein)
- HSP17.6A (heat shock protein 17.6A)

Protein homeostasis > protein quality control > smallHsp holdase chaperone activities > class-C-III protein (1):
- AT1G54050 (HSP20-like chaperones superfamily protein)

Protein homeostasis > protein quality control > smallHsp holdase chaperone activities > class-C-IV protein (1):
AT2G19310

Protein homeostasis > protein quality control > smallHsp holdase chaperone activities > class-C-V protein (1):
AT4G21870

Protein homeostasis > protein quality control > smallHsp holdase chaperone activities > class-C-VI protein (1):
AT5G54660

Protein homeostasis > protein quality control > smallHsp holdase chaperone activities > class-C-VII protein (1):
AT5G47600

Protein homeostasis > protein quality control > smallHsp holdase chaperone activities > class-M-I protein (2):
HSP23.6-MITO, AT5G51440

Protein homeostasis > protein quality control > smallHsp holdase chaperone activities > class-M-II protein (1):
- AT1G52560 (HSP20-like chaperones superfamily protein)

Identifier: 19.1.8
Parent bin: Protein homeostasis > protein quality control
Child terms with annotated genes: Protein homeostasis > protein quality control > smallHsp holdase chaperone activities > class-C-I protein (6); Protein homeostasis > protein quality control > smallHsp holdase chaperone activities > class-PX protein (1); Protein homeostasis > protein quality control > smallHsp holdase chaperone activities > class-P protein (1); Protein homeostasis > protein quality control > smallHsp holdase chaperone activities > class-ER protein (1); Protein homeostasis > protein quality control > smallHsp holdase chaperone activities > class-C-II protein (2); Protein homeostasis > protein quality control > smallHsp holdase chaperone activities > class-C-III protein (1); Protein homeostasis > protein quality control > smallHsp holdase chaperone activities > class-C-IV protein (1); Protein homeostasis > protein quality control > smallHsp holdase chaperone activities > class-C-V protein (1); Protein homeostasis > protein quality control > smallHsp holdase chaperone activities > class-C-VI protein (1); Protein homeostasis > protein quality control > smallHsp holdase chaperone activities > class-C-VII protein (1); Protein homeostasis > protein quality control > smallHsp holdase chaperone activities > class-M-I protein (2); Protein homeostasis > protein quality control > smallHsp holdase chaperone activities > class-M-II protein (1)
